ccrgem Chondrus 1.3: 3,8-divinyl-chlorophyllide a biosynthesis II (anaerobic)
Organism: Chondrus crispus
3 reactions and 6 genes.

1. magnesium chelatase subunit H
   Mg2+ + ATP + H2O + protoporphyrin IX -> Mg-protoporphyrin + phosphate + ADP + 3 H+  (cytosol)
   Genes: (CHC_T00008429001_1) or (CHC_T00008422001_1) or (CHC_T00000990001_1) or (CHC_T00008032001_1) or (CHC_T00008422001)

2. S-adenosyl-L-methionine:magnesium-protoporphyrin-IX
   S-adenosyl-L-methionine + Mg-protoporphyrin -> magnesium-protoporphyrin IX 13-monomethyl ester + S-adenosyl-L-homocysteine  (cytosol)

3. Uroporphyrinogen-III carboxy-lyase
   4 H+ + uroporphyrinogen-III -> coproporphyrinogen III + 4 CO2  (cytosol)
   Genes: CHC_T00008531001_1